One subsystem of Cyberlindnera_fabianii (ruokokoski/metabolic-NN), a genome-scale metabolic model of Petasospora fabianii: 11 reactions and 5 genes.
The model file names no subsystems; reactions are grouped by the subsystem or pathway that their identifiers have in BiGG, VMH, KEGG or MetaCyc, so a group may be only a fragment of its pathway.

1. pyridoxine:oxygen oxidoreductase (deaminating) (1.1.3.12|1.4.3.5)
   pyridoxine + dioxygen -> pyridoxal + hydrogen peroxide  (cytosol)
   Genes: A0A061AJE2

2. ATP:pyridoxal 5'-phosphotransferase (2.7.1.35)
   ATP(4-) + pyridoxal -> ADP(3-) + H+ + pyridoxal 5'-phosphate(2-)  (cytosol)
   Genes: A0A1V2KYU8 or A0A061B589 or A0A061AKF8 or A0A1V2LDF2

3. D-ribulose 5-phosphate.D-glyceraldehyde 3-phosphate pyridoxal 5'-phosphate-lyase (4.3.3.6)
   D-glyceraldehyde 3-phosphate(2-) + L-glutamine zwitterion + aldehydo-D-ribose 5-phosphate(2-) <-> L-glutamate + 3 water + H+ + hydrogenphosphate + pyridoxal 5'-phosphate(2-)  (cytosol)

4. Pyridoxamine:oxygen oxidoreductase (deaminating) (1.4.3.5)
   pyridoxaminium(1+) + water + dioxygen -> pyridoxal + ammonium + hydrogen peroxide  (cytosol)
   Genes: A0A061AJE2

5. Pyridoxamine:oxygen oxidoreductase (deaminating) (1.4.3.5)
   pyridoxaminium(1+) + water + dioxygen -> pyridoxal + ammonium + hydrogen peroxide  (mitochondrion)

6. Pyridoxine 5-phosphate:oxygen oxidoreductase (1.4.3.5)
   pyridoxine 5'-phosphate(2-) + dioxygen -> pyridoxal 5'-phosphate(2-) + hydrogen peroxide  (mitochondrion)

7. Pyridoxamine-5'-phosphate:oxygen oxidoreductase (deaminating) (1.4.3.5)
   pyridoxamine 5'-phosphate(1-) + water + dioxygen -> hydrogen peroxide + ammonium + pyridoxal 5'-phosphate(2-)  (mitochondrion)

8. ATP:pyridoxal 5'-phosphotransferase (2.7.1.35)
   ATP(4-) + pyridoxaminium(1+) -> ADP(3-) + H+ + pyridoxamine 5'-phosphate(1-)  (cytosol)
   Genes: A0A1V2KYU8 or A0A061B589 or A0A061AKF8 or A0A1V2LDF2

9. Pyridoxamine-5'-phosphate:oxygen oxidoreductase (deaminating) (1.4.3.5)
   pyridoxamine 5'-phosphate(1-) + water + dioxygen -> hydrogen peroxide + ammonium + pyridoxal 5'-phosphate(2-)  (cytosol)
   Genes: A0A061AJE2

10. ATP:pyridoxine 5'-phosphotransferase (2.7.1.35)
   ATP(4-) + pyridoxine -> ADP(3-) + H+ + pyridoxine 5'-phosphate(2-)  (cytosol)
   Genes: A0A1V2KYU8 or A0A061B589 or A0A061AKF8 or A0A1V2LDF2

11. Pyridoxine 5-phosphate:oxygen oxidoreductase (1.4.3.5)
   pyridoxine 5'-phosphate(2-) + dioxygen -> pyridoxal 5'-phosphate(2-) + hydrogen peroxide  (cytosol)
   Genes: A0A061AJE2

Subsystem: Vitamin B6 metabolism